# RNA polymerase - Semicossyphus pulcher (California sheephead)
KEGG pathway spul03020
Organism: Semicossyphus pulcher (California sheephead) (Eukaryotes > Animals > Fishes > other Teleostei)
The steps and any description are KEGG's general ones. This genome's genes are matched to them by orthology.
Class: Genetic Information Processing > Transcription

Genes:
  polr1a (138597949): DNA-directed RNA polymerase I subunit RPA1 [K02999; EC 2.7.7.6]
  polr1h (138609263): DNA-directed RNA polymerase I subunit RPA12 [K03000]
  polr1b (138588744): DNA-directed RNA polymerase I subunit RPA2 [K03002; EC 2.7.7.6]
  polr1f (138609000): DNA-directed RNA polymerase I subunit RPA43 [K03004]
  polr1e (138595184): DNA-directed RNA polymerase I subunit RPA49 [K03005]
  polr2l (138590325): DNA-directed RNA polymerases I, II, and III subunit RPABC5 [K03007]
  polr2j (138606061): DNA-directed RNA polymerase II subunit RPB11 [K03008]
  polr2k (138609138): DNA-directed RNA polymerases I, II, and III subunit RPABC4 [K03009]
  polr2b (138597888): DNA-directed RNA polymerase II subunit RPB2 [K03010; EC 2.7.7.6]
  polr2c (138613110): DNA-directed RNA polymerase II subunit RPB3 [K03011]
  polr2d (138596737): DNA-directed RNA polymerase II subunit RPB4 [K03012]
  polr2eb (138607343): DNA-directed RNA polymerases I, II, and III subunit RPABC1 [K03013]
  polr2f (138604262): DNA-directed RNA polymerases I, II, and III subunit RPABC2 [K03014]
  polr2g (138597974): DNA-directed RNA polymerase II subunit RPB7 [K03015]
  polr2h (138607584): DNA-directed RNA polymerases I, II, and III subunit RPABC3 [K03016]
  polr2i (138597283): DNA-directed RNA polymerase II subunit RPB9 [K03017]
  polr3a (138593435): DNA-directed RNA polymerase III subunit RPC1 [K03018; EC 2.7.7.6]
  polr3k (138603116): DNA-directed RNA polymerase III subunit RPC11 [K03019]
  polr1d (138598637): DNA-directed RNA polymerases I and III subunit RPAC2 [K03020]
  polr3b (138612654): DNA-directed RNA polymerase III subunit RPC2 [K03021; EC 2.7.7.6]
  polr3h (138604336): DNA-directed RNA polymerase III subunit RPC8 [K03022]
  polr3c (138584656): DNA-directed RNA polymerase III subunit RPC3 [K03023]
  polr3glb (138606707): DNA-directed RNA polymerase III subunit RPC7 [K03024]
  polr3g (138610800): DNA-directed RNA polymerase III subunit RPC7 [K03024]
  polr3f (138594497): DNA-directed RNA polymerase III subunit RPC6 [K03025]
  138593449: DNA-directed RNA polymerase III subunit RPC4 [K03026]
  polr3d (138610635): DNA-directed RNA polymerase III subunit RPC4 [K03026]
  polr1c (138588712): DNA-directed RNA polymerases I and III subunit RPAC1 [K03027]
  polr3e (138593422): DNA-directed RNA polymerase III subunit RPC5 [K14721]
  polr2m (138592287): DNA-directed RNA polymerase II subunit GRINL1A [K21987]
  crcp (138601687): DNA-directed RNA polymerase III subunit RPC9 [K25304]
  polr1g (138597458): DNA-directed RNA polymerase I subunit RPA34 [K25436]
